A KEGG organism pathway
Organism: Corynebacterium provencense (Prokaryotes > Bacteria > Actinomycetota > Corynebacterium)
Projected from a reference pathway through KEGG orthologs, so not all of it need apply to this organism.

[Reaction sequence 1]
1. L-Aspartate => 4-Phospho-L-aspartate. ATP + L-Aspartate <=> ADP + 4-Phospho-L-aspartate (R00480, EC 2.7.2.4). Catalysed by aspartate kinase: lysC (Csp1_04380).
2. 4-Phospho-L-aspartate => L-Aspartate 4-semialdehyde. L-Aspartate 4-semialdehyde + Orthophosphate + NADP+ <=> 4-Phospho-L-aspartate + NADPH + H+ (R02291, EC 1.2.1.11). Catalysed by aspartate-semialdehyde dehydrogenase: asd (Csp1_04390).
3. L-Aspartate 4-semialdehyde <=> L-Homoserine. L-Homoserine + NAD+ <=> L-Aspartate 4-semialdehyde + NADH + H+ (R01773, EC 1.1.1.3). Catalysed by homoserine dehydrogenase: hom (Csp1_10230). Alternatively: L-Homoserine + NADP+ <=> L-Aspartate 4-semialdehyde + NADPH + H+ (R01775, EC 1.1.1.3). Catalysed by homoserine dehydrogenase: hom.
4. L-Homoserine => O-Phospho-L-homoserine. ATP + L-Homoserine <=> ADP + O-Phospho-L-homoserine (R01771, EC 2.7.1.39). Catalysed by homoserine kinase: thrB_1 (Csp1_10240).
5. O-Phospho-L-homoserine => L-Threonine. O-Phospho-L-homoserine + H2O <=> L-Threonine + Orthophosphate (R01466, EC 4.2.3.1). Catalysed by threonine synthase: thrC (Csp1_13270).

[Reaction sequence 2]
1. Betaine => N,N-Dimethylglycine. Betaine + NADH + H+ + Oxygen <=> N,N-Dimethylglycine + NAD+ + Formaldehyde + H2O (R13016, EC 1.14.13.251). Catalysed by glycine betaine monooxygenase A: antA (Csp1_08820); glycine betaine monooxygenase B: hmp_1 (Csp1_08810).
2. N,N-Dimethylglycine => Sarcosine. N,N-Dimethylglycine + Tetrahydrofolate + Oxygen <=> Sarcosine + 5,10-Methylenetetrahydrofolate + Hydrogen peroxide (R01564, EC 1.5.3.10). Catalysed by dimethylglycine oxidase: dmg (Csp1_08840).
3. Sarcosine => Glycine. Sarcosine + H2O + Oxygen <=> Glycine + Formaldehyde + Hydrogen peroxide (R00610, EC 1.5.3.1). Catalysed by sarcosine oxidase: soxA_1 (Csp1_04300), soxA_2 (Csp1_08860), soxA_3 (Csp1_17790).
4. Glycine <=> L-Serine. 5,10-Methylenetetrahydrofolate + Glycine + H2O <=> Tetrahydrofolate + L-Serine (R00945, EC 2.1.2.1). Catalysed by glycine hydroxymethyltransferase: glyA1 (Csp1_09530).
5. L-Serine => Pyruvate. L-Serine <=> Pyruvate + Ammonia (R00220, EC 4.3.1.17, 4.3.1.19). Catalysed by L-serine dehydratase: sdaA (Csp1_08790); threonine dehydratase: ilvA (Csp1_10570).

[Reaction sequence 3]
1. Choline => Betaine aldehyde. Choline + Oxygen <=> Betaine aldehyde + Hydrogen peroxide (R01022, EC 1.1.3.17). Catalysed by choline oxidase: codA_2 (Csp1_13250).
2. Betaine aldehyde => Betaine. Betaine aldehyde + NAD+ + H2O <=> Betaine + NADH + 2 H+ (R02565, EC 1.2.1.8). Catalysed by betaine-aldehyde dehydrogenase: gbsA (Csp1_13240). Alternatively: Betaine aldehyde + NADP+ + H2O <=> Betaine + NADPH + 2 H+ (R02566, EC 1.2.1.8). Catalysed by betaine-aldehyde dehydrogenase: gbsA. Alternatively: Betaine aldehyde + Oxygen + H2O <=> Betaine + Hydrogen peroxide (R08211, EC 1.1.3.17). Catalysed by choline oxidase: codA_2.

[Reaction sequence 4]
1. 3-Phospho-D-glycerate <=> 3-Phosphonooxypyruvate. 3-Phospho-D-glycerate + NAD+ <=> 3-Phosphonooxypyruvate + NADH + H+ (R01513, EC 1.1.1.95). Catalysed by D-3-phosphoglycerate dehydrogenase / 2-oxoglutarate reductase: serA (Csp1_10850).
2. 3-Phosphonooxypyruvate <=> O-Phospho-L-serine. O-Phospho-L-serine + 2-Oxoglutarate <=> 3-Phosphonooxypyruvate + L-Glutamate (R04173, EC 2.6.1.52). Catalysed by phosphoserine aminotransferase: serC (Csp1_20910).
3. O-Phospho-L-serine => L-Serine. O-Phospho-L-serine + H2O <=> L-Serine + Orthophosphate (R00582, EC 3.1.3.3). Catalysed by phosphoserine phosphatase: serB2 (Csp1_20200).

[Reaction sequence 5]
1. Glycine + Lipoylprotein <=> [Protein]-S8-aminomethyldihydrolipoyllysine + CO2 (R03425, EC 1.4.4.2). Catalysed by glycine cleavage system P protein (glycine dehydrogenase): gcvP (Csp1_23560).
2. [Protein]-S8-aminomethyldihydrolipoyllysine + Tetrahydrofolate <=> Dihydrolipoylprotein + 5,10-Methylenetetrahydrofolate + Ammonia (R04125, EC 2.1.2.10). Catalysed by glycine cleavage system T protein (aminomethyltransferase): gcvT (Csp1_23550).
3. Dihydrolipoylprotein => Lipoylprotein. Dihydrolipoylprotein + NAD+ <=> Lipoylprotein + NADH + H+ (R03815, EC 1.8.1.4). Catalysed by dihydrolipoyl dehydrogenase: lpd (Csp1_04950), Csp1_18970.
4. From the substrate of step 2: Glycine + Tetrahydrofolate => Ammonia + 5,10-Methylenetetrahydrofolate. Glycine + Tetrahydrofolate + NAD+ <=> 5,10-Methylenetetrahydrofolate + Ammonia + CO2 + NADH + H+ (R01221, EC 1.4.1.27). Catalysed by glycine cleavage system P protein (glycine dehydrogenase): gcvP; dihydrolipoyl dehydrogenase: lpd, Csp1_18970; glycine cleavage system T protein (aminomethyltransferase): gcvT; glycine cleavage system H protein: gcvH (Csp1_23540).

[Further reactions]
Glycine => Glyoxylate. Glycine + H2O + Oxygen <=> Glyoxylate + Ammonia + Hydrogen peroxide (R00366, EC 1.4.3.3). Catalysed by D-amino-acid oxidase: aao (Csp1_02960).
L-Threonine => 2-Oxobutanoate. L-Threonine <=> 2-Oxobutanoate + Ammonia (R00996, EC 4.3.1.19). Catalysed by threonine dehydratase: ilvA.
D-Serine <=> Pyruvate. D-Serine <=> Pyruvate + Ammonia (R00221, EC 4.3.1.18). Catalysed by D-serine dehydratase: dsdA (Csp1_22030).
L-Serine => L-Tryptophan. L-Serine + Indoleglycerol phosphate <=> L-Tryptophan + D-Glyceraldehyde 3-phosphate + H2O (R02722, EC 4.2.1.20). Catalysed by tryptophan synthase alpha chain: trpA (Csp1_15980); tryptophan synthase beta chain: trpB (Csp1_15990).
D-Glycerate => 2-Phospho-D-glycerate. D-Glycerate + ATP <=> 2-Phospho-D-glycerate + ADP (R08572, EC 2.7.1.165). Catalysed by glycerate 2-kinase: garK (Csp1_00830).
2-Phospho-D-glycerate <=> 3-Phospho-D-glycerate (R01518, EC 5.4.2.11). Catalysed by 2,3-bisphosphoglycerate-dependent phosphoglycerate mutase: gpmA_1 (Csp1_05130).

This pathway is Glycine, serine and threonine metabolism - Corynebacterium provencense.
KEGG pathway cpre00260
Class: Metabolism > Amino acid metabolism

[Modules complete in this genome]
Serine biosynthesis, glycerate-3P => serine (M00020)
Threonine biosynthesis, aspartate => homoserine => threonine (M00018)
Betaine biosynthesis, choline => betaine (M00555)
Glycine cleavage system (M00621)
Betaine degradation, bacteria, betaine => pyruvate (M00975)
